Pathway: alpha-Linolenic acid metabolism - Pseudonocardia alni
KEGG pathway palq00592
Organism: Pseudonocardia alni (Prokaryotes > Bacteria > Actinomycetota > Pseudonocardia)
Genes are placed on KEGG's reference pathway by orthology. The organism may not use every step.
Only part of this genome's gene assignments is listed here.
Class: Metabolism > Lipid metabolism

Reactions:
- 3-Oxo-OPC8-CoA => OPC6-CoA. OPC6-CoA + Acetyl-CoA <=> CoA + 3-Oxo-OPC8-CoA (R07891, EC 2.3.1.16). Catalysed by acetyl-CoA acyltransferase: PaSha_21595, PaSha_28890.
- 3-Oxo-OPC6-CoA => OPC4-CoA. OPC4-CoA + Acetyl-CoA <=> CoA + 3-Oxo-OPC6-CoA (R07895, EC 2.3.1.16). Catalysed by acetyl-CoA acyltransferase: PaSha_21595, PaSha_28890.
- 3-Oxo-OPC4-CoA => (+)-7-Isojasmonic acid CoA. (+)-7-Isojasmonic acid CoA + Acetyl-CoA <=> CoA + 3-Oxo-OPC4-CoA (R07899, EC 2.3.1.16). Catalysed by acetyl-CoA acyltransferase: PaSha_21595, PaSha_28890.
